Pentose phosphate pathway in Lysinimicrobium flavum NBRC 109391
Subsystem of EMBL GEMs Lysinimicrobium flavum NBRC 109391, a genome-scale metabolic model of Lysinimicrobium flavum NBRC 109391. It holds 9 reactions and 11 genes.
The model file names no subsystems; reactions are grouped by the subsystem or pathway that their identifiers have in BiGG, VMH, KEGG or MetaCyc, so a group may be only a fragment of its pathway.

reaction | equation | compartment | EC | gene rule | PMID
EDA: 2-dehydro-3-deoxy-phosphogluconate aldolase | 2-Dehydro-3-deoxy-D-gluconate 6-phosphate -> Glyceraldehyde 3-phosphate + Pyruvate | cytosol | 4.1.2.55 | WP_062289193.1 | -
TKT1: Transketolase | Alpha-D-Ribose 5-phosphate + D-Xylulose 5-phosphate <-> Glyceraldehyde 3-phosphate + Sedoheptulose 7-phosphate | cytosol | 2.2.1.1 | WP_082110133.1 or (WP_062293038.1 and WP_082110183.1) | -
TKT2: Transketolase | D-Erythrose 4-phosphate + D-Xylulose 5-phosphate <-> D-Fructose 6-phosphate + Glyceraldehyde 3-phosphate | cytosol | 2.2.1.1 | WP_082110133.1 or (WP_062293038.1 and WP_082110183.1) | -
G6PBDH: Beta-D-Glucose-6-phosphate NADP+ 1-oxoreductase | Nicotinamide adenine dinucleotide phosphate + Beta D glucose 6 phosphate -> 6-phospho-D-glucono-1,5-lactone + H+ + Nicotinamide adenine dinucleotide phosphate - reduced | cytosol | 1.1.1.49 | WP_062294501.1 | -
G6PDH2r: Glucose 6-phosphate dehydrogenase | D-Glucose 6-phosphate + Nicotinamide adenine dinucleotide phosphate <-> 6-phospho-D-glucono-1,5-lactone + H+ + Nicotinamide adenine dinucleotide phosphate - reduced | cytosol | 1.1.1.49 | WP_062292206.1 or WP_062294501.1 | -
PGL: 6-phosphogluconolactonase | 6-phospho-D-glucono-1,5-lactone + H2O -> 6-Phospho-D-gluconate + H+ | cytosol | 3.1.1.31 | WP_062292200.1 | -
GND: Phosphogluconate dehydrogenase | 6-Phospho-D-gluconate + Nicotinamide adenine dinucleotide phosphate -> CO2 + Nicotinamide adenine dinucleotide phosphate - reduced + D-Ribulose 5-phosphate | cytosol | 1.1.1.44 | WP_062293509.1 or WP_062294499.1 | -
RPE: Ribulose 5-phosphate 3-epimerase | D-Ribulose 5-phosphate <-> D-Xylulose 5-phosphate | cytosol | 5.1.3.1 | WP_062293284.1 | -
RPI: Ribose-5-phosphate isomerase | Alpha-D-Ribose 5-phosphate <-> D-Ribulose 5-phosphate | cytosol | 5.3.1.6 | WP_062287691.1 | -